Organism: Spodoptera exigua. Proteins placed by automatic annotation (unreviewed entries).

Sub-pathway: L-glutamate 5-semialdehyde from L-glutamate
Step 2 of 2: glutamate-5-semialdehyde dehydrogenase (EC 1.2.1.41); glutamate 5-kinase (EC 2.7.2.11). Genes: HW555_001789 (A0A835GNK5)
  L-glutamate 5-semialdehyde + phosphate + NADP(+) = L-glutamyl 5-phosphate + NADPH + H(+) [RHEA:19541]
  L-glutamate + ATP = L-glutamyl 5-phosphate + ADP [RHEA:14877]

Sub-pathway: L-glutamate 5-semialdehyde from L-ornithine
Step 1 of 1: ornithine aminotransferase (EC 2.6.1.13). Genes: HW555_002574 (A0A835L7Q9)
  a 2-oxocarboxylate + L-ornithine = L-glutamate 5-semialdehyde + an L-alpha-amino acid [RHEA:13877]

Sub-pathway: L-proline from L-glutamate 5-semialdehyde
Step 1 of 1: pyrroline-5-carboxylate reductase (EC 1.5.1.2). Genes: HW555_003840 (A0A835GNM2)
  L-proline + NAD(+) = (S)-1-pyrroline-5-carboxylate + NADH + 2 H(+) [RHEA:14105]
  L-proline + NADP(+) = (S)-1-pyrroline-5-carboxylate + NADPH + 2 H(+) [RHEA:14109]
Step 1 of 1: pyrroline-5-carboxylate reductase (EC 1.5.1.2). Genes: HW555_012837 (A0A835L363)
  L-proline + NADP(+) = (S)-1-pyrroline-5-carboxylate + NADPH + 2 H(+) [RHEA:14109]

Pathway: L-proline biosynthesis (amino-acid biosynthesis) in Spodoptera exigua.
